L-leucine biosynthesis in Pseudotabrizicola alkalilacus

Class: Amino-acid biosynthesis. Proteins placed by automatic annotation (unreviewed entries).

Sub-pathway: L-leucine from 3-methyl-2-oxobutanoate
Step 1 of 4: 2-isopropylmalate synthase (EC 2.3.3.13). Genes: leuA (D1012_01595, A0A411Z761)
  3-methyl-2-oxobutanoate + acetyl-CoA + H2O = (2S)-2-isopropylmalate + CoA + H(+) [RHEA:21524]
Step 2 of 4: 3-isopropylmalate dehydratase (EC 4.2.1.33). Genes: leuC (D1012_04905, A0A411Z535), leuD (D1012_04900, A0A411Z613)
  (2R,3S)-3-isopropylmalate = (2S)-2-isopropylmalate [RHEA:32287]
Step 3 of 4: 3-isopropylmalate dehydrogenase (EC 1.1.1.85). Genes: leuB (D1012_04870, A0A411Z541)
  (2R,3S)-3-isopropylmalate + NAD(+) = 4-methyl-2-oxopentanoate + CO2 + NADH [RHEA:32271]
Step 4 of 4: branched-chain-amino-acid transaminase (EC 2.6.1.42). Genes: ilvE (D1012_08880, A0A411Z3E7)
  L-valine + 2-oxoglutarate = 3-methyl-2-oxobutanoate + L-glutamate [RHEA:24813]
  L-isoleucine + 2-oxoglutarate = (S)-3-methyl-2-oxopentanoate + L-glutamate [RHEA:24801]
  L-leucine + 2-oxoglutarate = 4-methyl-2-oxopentanoate + L-glutamate [RHEA:18321]
